CDP-diacylglycerol biosynthesis in Hyphomicrobium denitrificans 1NES1

Class: Phospholipid metabolism. Proteins placed by automatic annotation (unreviewed entries).

Sub-pathway: CDP-diacylglycerol from sn-glycerol 3-phosphate
Step 3 of 3: phosphatidate cytidylyltransferase (EC 2.7.7.41). Genes: HYPDE_29003 (N0B1Y5)
  a 1,2-diacyl-sn-glycero-3-phosphate + CTP + H(+) = a CDP-1,2-diacyl-sn-glycerol + diphosphate [RHEA:16229]
